Fatty acid activation in Halobacillus karajensis DSM 14948
Subsystem of EMBL GEMs Halobacillus karajensis DSM 14948, a genome-scale metabolic model of Halobacillus karajensis DSM 14948. It holds 3 reactions and 3 genes.
The model file names no subsystems; reactions are grouped by the subsystem or pathway that their identifiers have in BiGG, VMH, KEGG or MetaCyc, so a group may be only a fragment of its pathway.

1. Fatty acid  CoA ligase  hexadecanoate (FACOAL160), EC 6.2.1.3
   ATP + CoA + Hexadecanoate (n-C16:0) -> AMP + Palmitoyl-CoA (n-C16:0CoA) + Diphosphate  (cytosol)
   Genes: WP_035509537.1 or WP_074734368.1 or WP_074735212.1

2. Fatty acid  CoA ligase  hexadecenoate (FACOAL161)
   ATP + CoA + Hexadecenoate (n-C16:1) -> AMP + Hexadecenoyl-CoA (n-C16:1CoA) + Diphosphate  (cytosol)
   Genes: WP_035509537.1 or WP_074734368.1 or WP_074735212.1

3. Fatty acid  CoA ligase  octadecenoate (FACOAL181)
   ATP + CoA + Octadecenoate (n-C18:1) -> AMP + Octadecenoyl-CoA (n-C18:1CoA) + Diphosphate  (cytosol)
   Genes: WP_035509537.1 or WP_074734368.1 or WP_074735212.1